# Arginine biosynthesis - Candidatus Paraluminiphilus aquimaris
KEGG pathway paqm00220
Organism: Candidatus Paraluminiphilus aquimaris (Prokaryotes > Bacteria > other Gammaproteobacteria > Paraluminiphilus)
Genes are placed on KEGG's reference pathway by orthology. The organism may not use every step.
Class: Metabolism > Amino acid metabolism

## Ornithine biosynthesis, glutamate => ornithine (module M00028, complete in this genome)
1) L-Glutamate => N-Acetyl-L-glutamate. Acetyl-CoA + L-Glutamate <=> CoA + N-Acetyl-L-glutamate (R00259, EC 2.3.1.1). Catalysed by glutamate N-acetyltransferase / amino-acid N-acetyltransferase: argJ (E0F26_11975); amino-acid N-acetyltransferase: E0F26_02940.
2) N-Acetyl-L-glutamate => N-Acetyl-L-glutamate 5-phosphate. ATP + N-Acetyl-L-glutamate <=> ADP + N-Acetyl-L-glutamate 5-phosphate (R02649, EC 2.7.2.8). Catalysed by acetylglutamate kinase: argB (E0F26_02485).
3) N-Acetyl-L-glutamate 5-phosphate => N-Acetyl-L-glutamate 5-semialdehyde. N-Acetyl-L-glutamate 5-semialdehyde + Orthophosphate + NADP+ <=> N-Acetyl-L-glutamate 5-phosphate + NADPH + H+ (R03443, EC 1.2.1.38). Catalysed by N-acetyl-gamma-glutamyl-phosphate reductase: E0F26_04155.
4) N-Acetyl-L-glutamate 5-semialdehyde => N-Acetylornithine. N-Acetylornithine + 2-Oxoglutarate <=> N-Acetyl-L-glutamate 5-semialdehyde + L-Glutamate (R02283, EC 2.6.1.11). Catalysed by acetylornithine/N-succinyldiaminopimelate aminotransferase: E0F26_00710.
5) N-Acetylornithine => L-Ornithine. N-Acetylornithine + H2O <=> Acetate + L-Ornithine (R00669, EC 3.5.1.16). Catalysed by acetylornithine deacetylase: E0F26_10525. Alternatively: N-Acetylornithine + L-Glutamate <=> L-Ornithine + N-Acetyl-L-glutamate (R02282, EC 2.3.1.35). Catalysed by glutamate N-acetyltransferase / amino-acid N-acetyltransferase: argJ.

## Arginine biosynthesis, ornithine => arginine (module M00844, complete in this genome)
1) Carbamoyl phosphate + L-Ornithine => L-Citrulline. Carbamoyl phosphate + L-Ornithine <=> Orthophosphate + L-Citrulline (R01398, EC 2.1.3.3). Catalysed by ornithine carbamoyltransferase: argF (E0F26_00715).
2) L-Citrulline + L-Aspartate => N-(L-Arginino)succinate. ATP + L-Citrulline + L-Aspartate <=> AMP + Diphosphate + N-(L-Arginino)succinate (R01954, EC 6.3.4.5). Catalysed by argininosuccinate synthase: E0F26_00160.
3) N-(L-Arginino)succinate => L-Arginine + Fumarate. N-(L-Arginino)succinate <=> Fumarate + L-Arginine (R01086, EC 4.3.2.1). Catalysed by argininosuccinate lyase: argH (E0F26_00855).

## Ornithine-ammonia cycle (module M00978, partly present)
1) Ammonia => L-Glutamine. ATP + L-Glutamate + Ammonia <=> ADP + Orthophosphate + L-Glutamine (R00253, EC 6.3.1.2). Catalysed by glutamine synthetase: E0F26_00625, E0F26_03445, E0F26_03725.
2) L-Glutamine => Carbamoyl phosphate. 2 ATP + L-Glutamine + HCO3- + H2O <=> 2 ADP + Orthophosphate + L-Glutamate + Carbamoyl phosphate (R00575, EC 6.3.5.5). Catalysed by carbamoyl-phosphate synthase large subunit: carB (E0F26_00410); carbamoyl-phosphate synthase small subunit: carA (E0F26_00415).
3) Carbamoyl phosphate => L-Citrulline. Reaction R01398 (argF), as in step 1 of module M00844.
4) L-Citrulline => N-(L-Arginino)succinate. Reaction R01954 (E0F26_00160), as in step 2 of module M00844.
5) N-(L-Arginino)succinate => L-Arginine. Reaction R01086 (argH), as in step 3 of module M00844.
6) L-Arginine => CO2 + Ammonia. Reaction R13308. No gene is listed for this step.

## Further reactions
  N-Acetyl-L-citrulline => L-Citrulline. N-Acetyl-L-citrulline + H2O <=> Acetate + L-Citrulline (R09107, EC 3.5.1.16). Catalysed by acetylornithine deacetylase: E0F26_10525.
  L-Glutamate <=> Ammonia. L-Glutamate + NAD+ + H2O <=> 2-Oxoglutarate + Ammonia + NADH + H+ (R00243, EC 1.4.1.3). Catalysed by glutamate dehydrogenase (NAD(P)+): E0F26_03815.
  L-Glutamate <=> Ammonia. L-Glutamate + NADP+ + H2O <=> 2-Oxoglutarate + Ammonia + NADPH + H+ (R00248, EC 1.4.1.3). Catalysed by glutamate dehydrogenase (NAD(P)+): E0F26_03815.
  L-Glutamine => Ammonia. L-Glutamine + H2O <=> L-Glutamate + Ammonia (R00256, EC 6.3.5.5). Catalysed by carbamoyl-phosphate synthase large subunit: carB; carbamoyl-phosphate synthase small subunit: carA.

## Modules complete in this genome
  Ornithine biosynthesis, glutamate => ornithine (M00028)
  Arginine biosynthesis, ornithine => arginine (M00844)
